Organism: Fusarium mangiferae. Proteins placed by automatic annotation (unreviewed entries).

Sub-pathway: D-glyceraldehyde 3-phosphate and glycerone phosphate from D-glucose
Step 1 of 4: hexokinase (EC 2.7.1.1). Genes: FMAN_01081 (A0A1L7SB22), FMAN_15090 (A0A1L7U918)
  a D-hexose + ATP = a D-hexose 6-phosphate + ADP + H(+) [RHEA:22740]
  D-fructose + ATP = D-fructose 6-phosphate + ADP + H(+) [RHEA:16125]
Step 2 of 4: glucose-6-phosphate isomerase (EC 5.3.1.9). Genes: pgi (FMAN_05438, A0A1L7SUQ8)
  alpha-D-glucose 6-phosphate = beta-D-fructose 6-phosphate [RHEA:11816]
Step 3 of 4: 6-phosphofructokinase (EC 2.7.1.11). Genes: FMAN_03055 (A0A1L7TA52)
  beta-D-fructose 6-phosphate + ATP = beta-D-fructose 1,6-bisphosphate + ADP + H(+) [RHEA:16109]
Step 4 of 4: fructose-bisphosphate aldolase (EC 4.1.2.13). Genes: FMAN_11133 (A0A1L7TDZ0), FMAN_11299 (A0A1L7TP49), FMAN_15183 (A0A1L7TXY0), FMAN_07779 (A0A1L7U1U9), FMAN_03659 (A0A1L7UG51)
  beta-D-fructose 1,6-bisphosphate = D-glyceraldehyde 3-phosphate + dihydroxyacetone phosphate [RHEA:14729]

Sub-pathway: D-glyceraldehyde 3-phosphate from glycerone phosphate
Step 1 of 1: triose-phosphate isomerase (EC 5.3.1.1). Genes: FMAN_04836 (A0A1L7SXC3)
  D-glyceraldehyde 3-phosphate = dihydroxyacetone phosphate [RHEA:18585]

Sub-pathway: pyruvate from D-glyceraldehyde 3-phosphate
Step 1 of 5: glyceraldehyde-3-phosphate dehydrogenase (phosphorylating) (EC 1.2.1.12); glyceraldehyde-3-phosphate dehydrogenase (NAD(P)(+)) (phosphorylating) (EC 1.2.1.59). Genes: FMAN_05925 (A0A1L7SWH1)
  D-glyceraldehyde 3-phosphate + phosphate + NAD(+) = (2R)-3-phospho-glyceroyl phosphate + NADH + H(+) [RHEA:10300]
Step 3 of 5: phosphoglycerate mutase (2,3-diphosphoglycerate-dependent) (EC 5.4.2.11); phosphoglycerate mutase (2,3-diphosphoglycerate-independent) (EC 5.4.2.12). Genes: FMAN_05685 (A0A1L7SRY6), FMAN_05235 (A0A1L7UJD3)
  (2R)-2-phosphoglycerate = (2R)-3-phosphoglycerate [RHEA:15901]
Step 4 of 5: phosphopyruvate hydratase (EC 4.2.1.11). Genes: FMAN_00572 (A0A1L7SKB7)
  (2R)-2-phosphoglycerate = phosphoenolpyruvate + H2O [RHEA:10164]
Step 5 of 5: pyruvate kinase (EC 2.7.1.40). Genes: FMAN_03967 (A0A1L7UFX3)
  pyruvate + ATP = phosphoenolpyruvate + ADP + H(+) [RHEA:18157]

Not placed at a step:
Other members. Genes: FMAN_09122 (A0A1L7T6R0), FMAN_09287 (A0A1L7T765), FMAN_02701 (A0A1L7TN45), FMAN_05229 (A0A1L7UJC2)

Pathway: glycolysis (carbohydrate degradation) in Fusarium mangiferae.
